(R)-mevalonate degradation in Facklamia languida CCUG 37842

Class: Metabolic intermediate metabolism. Proteins placed by automatic annotation (unreviewed entries).

Sub-pathway: (S)-3-hydroxy-3-methylglutaryl-CoA from (R)-mevalonate
Step 1 of 1: hydroxymethylglutaryl-CoA reductase (EC 1.1.1.88). Genes: HMPREF9708_00173 (H3NH34)
  (R)-mevalonate + 2 NAD(+) + CoA = (3S)-3-hydroxy-3-methylglutaryl-CoA + 2 NADH + 2 H(+) [RHEA:14833]
